One subsystem of AGORA2 Mobiluncus curtisii ATCC 51333, a genome-scale metabolic model of Mobiluncus curtisii ATCC 51333, version 2.01: 6 reactions and 4 genes.
Reactions are grouped by the subsystem they have in other AGORA2 strains.

1. N-acetylglutamate synthase, EC 2.3.1.1
   Acetyl-CoA + L-glutamate => N-acetyl-L-glutamate(2-) + CoA + H+  (cytoplasm)
   Genes: 887326.3.402_19.peg

2. Acetylornithine deacetylase, reversible, EC 3.5.1.14, 3.5.1.16
   N(2)-acetyl-L-ornithine + H2O <=> Acetate + Ornithine  (cytoplasm)
   Genes: 887326.3.400_8.peg

3. ornithine carbamoyltransferase, EC 2.1.3.3
   Carbamoyl phosphate + Ornithine <=> L-citrulline + H+ + phosphate  (cytoplasm)
   Genes: 887326.3.371_21.peg

4. Ornithine Decarboxylase, EC 4.1.1.17
   H+ + Ornithine => CO2 + Putrescine  (cytoplasm)

5. N-acetyl-g-glutamyl-phosphate reductase, EC 1.2.1.38
   2-acetamido-5-oxopentanoate + NADP+ + phosphate <=> N-acetyl-L-gamma-glutamyl phosphate(3-) + H+ + NADPH  (cytoplasm)
   Genes: 887326.3.401_5.peg

6. L-Glutamate 5-Semialdehyde Dehydratase (Spontaneous)
   L-Glutamate 5-semialdehyde => 1-Pyrroline-5-carboxylate + H2O + H+  (cytoplasm)

Genes: 887326.3.402_19.peg, 887326.3.400_8.peg, 887326.3.401_5.peg, 887326.3.371_21.peg

Subsystem: Urea cycle